Organism: Hyphomicrobium denitrificans 1NES1. Proteins placed by automatic annotation (unreviewed entries).

Member: glycerol-3-phosphate dehydrogenase [NAD(P)(+)] (EC 1.1.1.94); glycerol-3-phosphate dehydrogenase (NAD(+)) (EC 1.1.1.8). Genes: gpsA (HYPDE_41343, N0BCI3)
  sn-glycerol 3-phosphate + NAD(+) = dihydroxyacetone phosphate + NADH + H(+) [RHEA:11092]
  sn-glycerol 3-phosphate + NADP(+) = dihydroxyacetone phosphate + NADPH + H(+) [RHEA:11096]

Pathway: glycerophospholipid metabolism (membrane lipid metabolism) in Hyphomicrobium denitrificans 1NES1.
